FAD biosynthesis in Leptolyngbya boryana NIES-2135

Class: Cofactor biosynthesis. Proteins placed by automatic annotation (unreviewed entries).

Sub-pathway: FAD from FMN
Step 1 of 1: FAD synthase (EC 2.7.7.2); riboflavin kinase (EC 2.7.1.26). Genes: NIES2135_22370 (A0A1Z4JF66)
  FMN + ATP + H(+) = FAD + diphosphate [RHEA:17237]
  riboflavin + ATP = FMN + ADP + H(+) [RHEA:14357]
